# Predicted complex FAM89B-SPRR3-TIMD4
Organism: Homo sapiens
Complex Portal accession: CPX-11531

Components:
1. FAM89B (Leucine repeat adapter protein 25, UniProt Q8N5H3)
2. TIMD4 (T-cell immunoglobulin and mucin domain-containing protein 4, UniProt Q96H15)
3. SPRR3 (Small proline-rich protein 3, UniProt Q9UBC9)

hu.MAP: huMAP3_10565.1
Evidence: machine learning method evidence used in automatic assertion (ECO:0008004)